Organism: Homo sapiens
Evidence: text mining, prediction, high-throughput screens or automatic expansion of pathway diagrams; not curated as such by hand

Text-mined or predicted regulation:
- Transcription factors without a cited paper, each regulates transcription of [this gene product]: CEBPA, ESR1, ETS1, FOXA1, GATA3, PRDM14, STAT1, TFAP2C, ZNF263 [PAZAR, DoRothEA confidence D]; CEBPB, EP300, JUND, SMARCC1, TAF1 [ENCODE-distal]; FOS [ENCODE-distal, PAZAR, DoRothEA confidence D]; SATB1 [ReMap, DoRothEA confidence D]

Target: PSME4
Identifier: Q14997
Protein name: Proteasome activator complex subunit 4